Pathway: Sesquiterpenoid and triterpenoid biosynthesis - Alnus glutinosa (common alder)
KEGG pathway aglu00909
Organism: Alnus glutinosa (common alder) (Eukaryotes > Plants > Eudicots > Birch family)
The steps and any description are KEGG's general ones. This genome's genes are matched to them by orthology.
Class: Metabolism > Metabolism of terpenoids and polyketides

Reactions
* trans,trans-Farnesyl diphosphate => Presqualene diphosphate. 2 trans,trans-Farnesyl diphosphate <=> Diphosphate + Presqualene diphosphate (R00702, EC 2.5.1.21). Catalysed by farnesyl-diphosphate farnesyltransferase: 133881777, 133882789.
* Presqualene diphosphate => Squalene. Presqualene diphosphate + NADPH + H+ <=> Diphosphate + Squalene + NADP+ (R02872, EC 2.5.1.21). Catalysed by farnesyl-diphosphate farnesyltransferase: 133881777, 133882789.
* Squalene => (S)-2,3-Epoxysqualene. Squalene + Oxygen + [Reduced NADPH---hemoprotein reductase] <=> (S)-2,3-Epoxysqualene + [Oxidized NADPH---hemoprotein reductase] + H2O (R02874, EC 1.14.14.17). Catalysed by squalene monooxygenase: 133852089, 133852764, 133870967, 133881771.
* (S)-2,3-Epoxysqualene <=> Lupeol (R06466, EC 5.4.99.41). Catalysed by lupeol synthase: 133865592, 133865752, 133865950, 133866437, 133866438, 133866481.
* (S)-2,3-Epoxysqualene <=> beta-Amyrin (R06469, EC 5.4.99.39). Catalysed by beta-amyrin synthase: 133862413, 133862414, 133863086, 133863599, 133863652, 133868088, 133877406, 133878185, 133879559, 133879560, 133879643, 133879650, 133879656.
* trans,trans-Farnesyl diphosphate => (-)-Germacrene D. trans,trans-Farnesyl diphosphate <=> (-)-Germacrene D + Diphosphate (R07648, EC 4.2.3.75). Catalysed by (-)-germacrene D synthase: 133869841, 133874652.
* trans,trans-Farnesyl diphosphate => Nerolidol. trans,trans-Farnesyl diphosphate + H2O <=> Nerolidol + Diphosphate (R08374, EC 4.2.3.48). Catalysed by (3S,6E)-nerolidol synthase: 133869320, 133869321, 133869323.
* trans,trans-Farnesyl diphosphate => alpha-Farnesene. trans,trans-Farnesyl diphosphate <=> alpha-Farnesene + Diphosphate (R08696, EC 4.2.3.46). Catalysed by alpha-farnesene synthase: 133868846.
* (2E,6E)-Farnesol => 2-trans,6-trans-Farnesal. (2E,6E)-Farnesol + NAD+ <=> 2-trans,6-trans-Farnesal + NADH + H+ (R10412, EC 1.1.1.354). Catalysed by NAD+-dependent farnesol dehydrogenase: 133866771.
